# Cellular respiration > glycolysis > methylglyoxal degradation > D-lactate dehydrogenase

Organism: Anthoceros agrestis
Source: MapMan bin assignment (PLAZA 5.0)

Genes assigned to this bin (1):
- AagrBONN_evm.TU.Sc2ySwM_228.4653

Identifier: 2.1.2.4
Parent bin: Cellular respiration > glycolysis > methylglyoxal degradation
